Organism: Alkaliphilus peptidifermentans DSM 18978. Proteins placed by automatic annotation (unreviewed entries).

Sub-pathway: IMP from hypoxanthine
Step 1 of 1: hypoxanthine phosphoribosyltransferase (EC 2.4.2.8). Genes: SAMN03080606_00418 (A0A1G5BHH9)
  IMP + diphosphate = hypoxanthine + 5-phospho-alpha-D-ribose 1-diphosphate [RHEA:17973]
  GMP + diphosphate = guanine + 5-phospho-alpha-D-ribose 1-diphosphate [RHEA:25424]
Step 1 of 1: hypoxanthine phosphoribosyltransferase (EC 2.4.2.8). Genes: SAMN03080606_03296 (A0A1G5K9T0)
  GMP + diphosphate = guanine + 5-phospho-alpha-D-ribose 1-diphosphate [RHEA:25424]
  IMP + diphosphate = hypoxanthine + 5-phospho-alpha-D-ribose 1-diphosphate [RHEA:17973]

Pathway: IMP biosynthesis via salvage pathway (purine metabolism) in Alkaliphilus peptidifermentans DSM 18978.
